MapMan bin: Coenzyme metabolism > chlorophyll metabolism > chlorophyll catabolism > PAO-phyllobilin pathway > pheophytin pheophorbide hydrolase (PPH)
Species: Daucus carota
Database: MapMan bin assignment (PLAZA 5.0)
Identifier: 7.13.2.5.2
Parent bin: Coenzyme metabolism > chlorophyll metabolism > chlorophyll catabolism > PAO-phyllobilin pathway

Genes assigned to this bin (1):
- DCAR_031814
